Organism: Quercus lobata
Source: MapMan bin assignment (PLAZA 5.0)

Chromatin condensation (15):
EMB2795, HEB1, HEB2, LOC115958555, LOC115959734, LOC115995048, QL02p059099, QL06p009350, QL06p009358, QL06p009360, QL06p009415, QL07p008767, QL09p005491, QL09p005526, SMC3

Chromosome segregation (19):
LOC115968085 QL10p008663 LOC115953420 LOC115958253 QL07p034201 QL07p031114 QL08p004015 LOC115994039 QL02p085427 LOC115991289 MIS12 LOC115954088 CENP-C QL04p073121 LOC115977473 AUR3 QL10p008526 LOC115950588 LOC115991723

Metaphase to anaphase transition (30):
- LOC115991951 (uncharacterized LOC115991951)
- LOC115960880 (cell division cycle 20.2, cofactor of APC complex-like)
- QL10p027831
- QL07p023657
- QL08p026113
- LOC115988535 (cell division cycle 20.2, cofactor of APC complex-like)
- LOC115954853 (protein FIZZY-RELATED 3)
- LOC115991628 (anaphase-promoting complex subunit 4-like)
- QL05p043518
- LOC115987740 (protein POLYCHOME-like)
- LOC115963448 (anaphase-promoting complex subunit 8-like)
- LOC115979138 (anaphase-promoting complex subunit 4-like)
- QL02p081076
- LOC115955965 (probable ubiquitin-conjugating enzyme E2 C)
- QL03p068099
- QL08p063313
- QL02p031126
- LOC115981776 (ubiquitin-conjugating enzyme E2 20-like)
- LOC115964461 (cell division cycle 20.1, cofactor of APC complex-like)
- QL93p2016_0008
- QL03p013942
- HBT (CDC27 family protein)
- APC10 (anaphase promoting complex 10)
- LOC115983908 (uncharacterized LOC115983908)
- APC7 (tetratricopeptide repeat (TPR)-containing protein)
- QL05p043498
- LOC115952286 (protein POLYCHOME-like)
- QL08p045017
- LOC115951255 (cell division cycle 20.2, cofactor of APC complex-like)
- QL04p064786

Sister chromatid separation (49):
QL08p053342, QL07p011770, QL01p052315, QL08p063631, QL03p070017, QL12p009065, QL11p019923, LOC115974871, LOC115983997, LOC115952167, QL04p037144, QL04p096233, QL02p072043, QL09p035258, QL12p020786, QL04p035257, QL01p015272, QL02p098685, LOC115988133, LOC115984087, LOC115958140, LOC115952410, QL02p010842, LOC115959000, QL10p058180,
QL11p019873, QL06p006644, MAD1, LOC115989680, LOC115954525, QL03p012098, QL07p036300, SCC3, QL09p038899, QL05p013418, SYN3, EMB2773, QL12p023612, PPK1, LOC115969541, QL04p064377, JASON, LOC115986470, QL03p055286, LOC115989526, LOC115991812, QL11p045598, BUBR1, QL12p018079

Meiotic recombination (72):
- AHP2 (Tat-binding protein 1(Tbp-1)-interacting protein (TBPIP))
- ATMND1 (Mnd1 family protein)
- BIN4 (double-stranded DNA binding protein)
- BRCA2B (BRCA2-like B)
- LOC115954560 (uncharacterized LOC115954560)
- LOC115955911 (5'-3' exonuclease family protein)
- LOC115959510 (flap endonuclease GEN-like 2)
- LOC115960942 (protein PARTING DANCERS-like)
- LOC115962452 (pachytene checkpoint-like protein)
- LOC115963807 (centromere protein X)
- LOC115963945 (UBQ, helicase-c and DEAD-like helicase domain-containing protein)
- LOC115964136 (Histone superfamily protein)
- LOC115969380 (protein PARTING DANCERS-like)
- LOC115970982 (replication protein A 70 kDa DNA-binding subunit A-like)
- LOC115970984 (replication protein A 70 kDa DNA-binding subunit C-like)
- LOC115971882 (synaptonemal complex protein 1-like)
- LOC115971966 (non-structural protein)
- LOC115975903 (nijmegen breakage syndrome 1 protein-like)
- LOC115977434 (replication protein A 32 kDa subunit B-like)
- LOC115980106 (recQ-mediated instability-like protein)
- LOC115982619 (poor homologous synapsis 1)
- LOC115986693 (protein gamma response 1-like)
- LOC115987074 (replication protein A 14 kDa subunit B-like)
- LOC115988498 (uncharacterized LOC115988498)
- LOC115992254 (DNA ligase-like protein)
- LOC115994467 (Tetratricopeptide repeat (TPR)-like superfamily protein)
- MPS1 (multipolar spindle 1)
- MUS81 (Restriction endonuclease, type II-like superfamily protein)
- PRD1 (putative recombination initiation defect 1)
- PRD3 (putative recombination initiation defects 3)
- QL01p024738
- QL02p056517
- QL02p059620
- QL02p071567
- QL03p052803
- QL03p059806
- QL04p005267
- QL04p005302
- QL04p005379
- QL05p063769
- QL05p063895
- QL06p000836
- QL06p025788
- QL06p027729
- QL06p031408
- QL06p053019
- QL07p038661
- QL08p009463
- QL08p017669
- QL08p024163
- QL08p048682
- QL08p052789
- QL09p004928
- QL09p014220
- QL09p014434
- QL09p029389
- QL09p045412
- QL10p002178
- QL10p005934
- QL10p034099
- QL10p038407
- QL10p041326
- QL12p011636
- QL12p035062
- RCK (DNA helicase ROCK-N-ROLLERS)
- RECQ4A (DNA helicase (RECQl4A))
- RPA1A (replication protein A 1A)
- RPA2 (replicon protein A2)
- RPA70B (RPA70-kDa subunit B)
- SPO11-2 (sporulation 11-2)
- SWI1 (SWITCH1)
- XRCC3 (homolog of X-ray repair cross complementing 3 (XRCC3))

MapMan bin: Cell cycle organisation > mitosis and meiosis
Identifier: 13.3
Parent bin: Cell cycle organisation
Child terms with annotated genes: Cell cycle organisation > mitosis and meiosis > chromatin condensation (15); Cell cycle organisation > mitosis and meiosis > chromosome segregation (19); Cell cycle organisation > mitosis and meiosis > metaphase to anaphase transition (30); Cell cycle organisation > mitosis and meiosis > sister chromatid separation (49); Cell cycle organisation > mitosis and meiosis > meiotic recombination (72)
